Isoleucine, leucine, valine biosynthesis in SAR92 clade bacterium H455

Genome GCA_024802545.1 (Gammaproteobacteria); 11 of 11 orthologous groups present.

- IlvA, Threonine deaminase (COG1171; EC 4.3.1.19): NYF23_00110 (UVW35025.1, 504 aa), NYF23_12190 (UVW34759.1, 318 aa)
  L-threonine = 2-oxobutanoate + NH4(+)
- IlvB, Acetolactate synthase large subunit (COG0028; EC 2.2.1.6): NYF23_10665 (UVW34469.1, 578 aa), NYF23_10895 (UVW34512.1, 587 aa), NYF23_12160 (UVW34753.1, 292 aa), NYF23_12175 (UVW34756.1, 209 aa)
  2 pyruvate + H(+) = (2S)-2-acetolactate + CO2
- IlvH, Acetolactate synthase small subunit (COG0440; EC 2.2.1.6): NYF23_10660 (UVW34468.1, 164 aa)
  2 pyruvate + H(+) = (2S)-2-acetolactate + CO2
- IlvC, Ketol-acid reductoisomerase (COG0059; EC 1.1.1.86): NYF23_12650 (UVW34847.1, 493 aa)
  (1) (2R)-2,3-dihydroxy-3-methylbutanoate + NADP(+) = (2S)-2-acetolactate + NADPH + H(+). (2) (2R,3R)-2,3-dihydroxy-3-methylpentanoate + NADP(+) = (S)-2-ethyl-2-hydroxy-3-oxobutanoate + NADPH + H(+)
- IlvD, Dihydroxyacid dehydratase (COG0129; EC 4.2.1.9): NYF23_01525 (UVW35301.1, 612 aa), NYF23_10490 (UVW34437.1, 607 aa)
  (2R)-2,3-dihydroxy-3-methylbutanoate = 3-methyl-2-oxobutanoate + H2O
- LeuA, Isopropylmalate synthase (COG0119; EC 2.3.3.13): NYF23_02085 (UVW35410.1, 344 aa), NYF23_04380 (UVW35851.1, 339 aa), NYF23_04620 (UVW35897.1, 300 aa), NYF23_06860 (UVW33767.1, 304 aa), NYF23_10645 (UVW34465.1, 519 aa)
  3-methyl-2-oxobutanoate + acetyl-CoA + H2O = (2S)-2-isopropylmalate + CoA + H(+)
- LeuC, 3-isopropylmalate dehydratase large subunit (COG0065; EC 4.2.1.33): NYF23_07335 (UVW33853.1, 481 aa)
  (2R,3S)-3-isopropylmalate = (2S)-2-isopropylmalate
- LeuD, 3-isopropylmalate dehydratase small subunit (COG0066; EC 4.2.1.33): NYF23_07340 (UVW33854.1, 215 aa)
  (2R,3S)-3-isopropylmalate = (2S)-2-isopropylmalate
- IlvE, Branched-chain amino acid aminotransferase (COG0115; EC 2.6.1.42): NYF23_01550 (UVW35306.1, 309 aa), NYF23_06195 (UVW36195.1, 285 aa), NYF23_08190 (UVW34016.1, 295 aa)
  L-leucine + 2-oxoglutarate = 4-methyl-2-oxopentanoate + L-glutamate
- AspB, Alanine aminotransferase (COG0436; EC 2.6.1.2): NYF23_08385 (UVW34049.1, 420 aa), NYF23_08510 (UVW34071.1, 401 aa)
  L-alanine + 2-oxoglutarate = pyruvate + L-glutamate
- TyrB, Aromatic amino acid transferase (COG1448; EC 2.6.1.57): NYF23_06635 (UVW36278.1, 397 aa)
  an aromatic L-alpha-amino acid + 2-oxoglutarate = an aromatic oxo-acid + L-glutamate
